One subsystem of Gut microbiome atlas model msp_1266, a genome-scale metabolic model of [Acidiphilium] sp. CAG:727 (metagenomic species pangenome msp_1266): 3 reactions.
The model file names no subsystems; reactions are grouped by the subsystem or pathway that their identifiers have in BiGG, VMH, KEGG or MetaCyc, so a group may be only a fragment of its pathway.

1. ATP:pyridoxal 5'-phosphotransferase, EC 2.7.1.35
   ATP + Pyridoxal → ADP + Pyridoxal phosphate  (cytosol)

2. ATP:pyridoxal 5'-phosphotransferase, EC 2.7.1.35
   ATP + Pyridoxol → ADP + Pyridoxine phosphate  (cytosol)

3. ATP:pyridoxal 5'-phosphotransferase, EC 2.7.1.35
   ATP + PM → ADP + Pyridoxamine phosphate  (cytosol)

Subsystem: Vitamin B6 metabolism